# Tyrosine metabolism - Enterobacter chengduensis
KEGG pathway echg00350
Organism: Enterobacter chengduensis (Prokaryotes > Bacteria > Enterobacteria > Enterobacter)
Genes are placed on KEGG's reference pathway by orthology. The organism may not use every step.
Class: Metabolism > Amino acid metabolism

Homoprotocatechuate degradation, homoprotocatechuate => 2-oxohept-3-enedioate (module M00533, complete in this genome)
(1) 3,4-Dihydroxyphenylacetate <=> 2-Hydroxy-5-carboxymethylmuconate semialdehyde. 3,4-Dihydroxyphenylacetate + Oxygen <=> 2-Hydroxy-5-carboxymethylmuconate semialdehyde (R03303, EC 1.13.11.15). Catalysed by 3,4-dihydroxyphenylacetate 2,3-dioxygenase: hpaD (FY206_03560).
(2) 2-Hydroxy-5-carboxymethylmuconate semialdehyde <=> 5-Carboxymethyl-2-hydroxymuconate. 2-Hydroxy-5-carboxymethylmuconate semialdehyde + NAD+ + H2O <=> 5-Carboxymethyl-2-hydroxymuconate + NADH + H+ (R04418, EC 1.2.1.60). Catalysed by 5-carboxymethyl-2-hydroxymuconic-semialdehyde dehydrogenase: hpaE (FY206_03565).
(3) 5-Carboxymethyl-2-hydroxymuconate <=> 5-Carboxy-2-oxohept-3-enedioate (R04379, EC 5.3.3.10). Catalysed by 5-carboxymethyl-2-hydroxymuconate isomerase: FY206_03555.
(4) 5-Carboxy-2-oxohept-3-enedioate => 2-Hydroxyhepta-2,4-dienedioate. 5-Carboxy-2-oxohept-3-enedioate <=> 2-Hydroxyhepta-2,4-dienedioate + CO2 (R04380, EC 4.1.1.68). Catalysed by 5-oxopent-3-ene-1,2,5-tricarboxylate decarboxylase / 2-hydroxyhepta-2,4-diene-1,7-dioate isomerase: FY206_03570.
(5) 2-Hydroxyhepta-2,4-dienedioate <=> 2-Oxohept-3-enedioate. 2-Oxohept-3-enedioate <=> 2-Hydroxyhepta-2,4-dienedioate (R04134, EC 5.3.3.-). Catalysed by 5-oxopent-3-ene-1,2,5-tricarboxylate decarboxylase / 2-hydroxyhepta-2,4-diene-1,7-dioate isomerase: FY206_03570.

Further reactions
- L-Tyrosine <=> 3-(4-Hydroxyphenyl)pyruvate. L-Tyrosine + 2-Oxoglutarate <=> 3-(4-Hydroxyphenyl)pyruvate + L-Glutamate (R00734, EC 2.6.1.1, 2.6.1.57, 2.6.1.9). Catalysed by aspartate aminotransferase: FY206_08895; histidinol-phosphate aminotransferase: hisC (FY206_16095); aromatic-amino-acid transaminase: FY206_01620.
- 3,4-Dihydroxyphenylacetaldehyde => 3,4-Dihydroxyphenylacetate. 3,4-Dihydroxyphenylacetaldehyde + NAD+ + H2O <=> 3,4-Dihydroxyphenylacetate + NADH + H+ (R03300, EC 1.2.1.39). Catalysed by phenylacetaldehyde dehydrogenase: FY206_11690.
- Tyramine => 4-Hydroxyphenylacetaldehyde. Tyramine + H2O + Oxygen <=> 4-Hydroxyphenylacetaldehyde + Ammonia + Hydrogen peroxide (R02382, EC 1.4.3.21). Catalysed by primary-amine oxidase: tynA (FY206_11700).
- 4-Hydroxyphenylacetaldehyde <=> 4-Hydroxyphenylacetate. 4-Hydroxyphenylacetaldehyde + NAD+ + H2O <=> 4-Hydroxyphenylacetate + NADH + H+ (R02695, EC 1.2.1.39). Catalysed by phenylacetaldehyde dehydrogenase: FY206_11690.
- 4-Hydroxyphenylacetate => 3,4-Dihydroxyphenylacetate. 4-Hydroxyphenylacetate + Oxygen + NADH + H+ <=> 3,4-Dihydroxyphenylacetate + NAD+ + H2O (R02698, EC 1.14.14.9). Catalysed by 4-hydroxyphenylacetate 3-monooxygenase: hpaB (FY206_03530); flavin reductase (NADH): FY206_03525.
- 2-Hydroxyhepta-2,4-dienedioate => 2,4-Dihydroxyhept-2-enedioate. 2-Hydroxyhepta-2,4-dienedioate + H2O <=> 2,4-Dihydroxyhept-2-enedioate (R06897, EC 4.2.1.-). Catalysed by 2-oxo-hept-3-ene-1,7-dioate hydratase: hpaH (FY206_03550).
- 2,4-Dihydroxyhept-2-enedioate => Succinate semialdehyde. Succinate semialdehyde + Pyruvate <=> 2,4-Dihydroxyhept-2-enedioate (R01647, EC 4.1.2.52). Catalysed by 4-hydroxy-2-oxoheptanedioate aldolase: hpaI (FY206_03545).
- Succinate semialdehyde => Succinate. Succinate semialdehyde + NAD+ + H2O <=> Succinate + NADH + H+ (R00713, EC 1.2.1.16). Catalysed by succinate-semialdehyde dehydrogenase / glutarate-semialdehyde dehydrogenase: FY206_03490, FY206_22070.
- Succinate semialdehyde => Succinate. Succinate semialdehyde + NADP+ + H2O <=> Succinate + NADPH + H+ (R00714, EC 1.2.1.16, 1.2.1.79). Catalysed by succinate-semialdehyde dehydrogenase / glutarate-semialdehyde dehydrogenase: FY206_03490, FY206_22070.
- 2-Oxohept-3-enedioate => 2,4-Dihydroxyhept-2-enedioate. 2-Oxohept-3-enedioate + H2O <=> 2,4-Dihydroxyhept-2-enedioate (R04132, EC 4.2.1.-). Catalysed by 2-oxo-hept-3-ene-1,7-dioate hydratase: hpaH.
- Dopamine => 3,4-Dihydroxyphenylacetaldehyde. Dopamine + H2O + Oxygen <=> 3,4-Dihydroxyphenylacetaldehyde + Ammonia + Hydrogen peroxide (R04300, EC 1.4.3.21). Catalysed by primary-amine oxidase: tynA.
- 3-Hydroxyphenylacetate => 3,4-Dihydroxyphenylacetate. 3-Hydroxyphenylacetate + Oxygen + NADH + H+ <=> 3,4-Dihydroxyphenylacetate + NAD+ + H2O (R03299, EC 1.14.14.9). Catalysed by 4-hydroxyphenylacetate 3-monooxygenase: hpaB; flavin reductase (NADH): FY206_03525.
- 3,4-Dihydroxyphenylethyleneglycol <=> 3,4-Dihydroxymandelaldehyde. 3,4-Dihydroxyphenylethyleneglycol + NAD+ <=> 3,4-Dihydroxymandelaldehyde + NADH + H+ (R04880, EC 1.1.1.1). Catalysed by S-(hydroxymethyl)glutathione dehydrogenase / alcohol dehydrogenase: FY206_12090, FY206_20795; acetaldehyde dehydrogenase / alcohol dehydrogenase: adhE (FY206_13910); alcohol dehydrogenase, propanol-preferring: adhP (FY206_12885); alcohol dehydrogenase: fucO (FY206_24120).

Modules complete in this genome
- Homoprotocatechuate degradation, homoprotocatechuate => 2-oxohept-3-enedioate (M00533)
